Carbohydrate-active enzymes of one genome, by CAZy family (locus or protein name [GenBank protein]).
Glycoside Hydrolases (GH) in 8 proteins; GlycosylTransferases (GT) in 8 proteins; Carbohydrate Esterases (CE) in 1 proteins; Carbohydrate-Binding Modules (CBM) in 1 proteins

GH23 (1): AL467_02245 [AMG85613.1]
GH24 (2): AL467_05010 [AMG86354.2]; AL467_01245 [AMG85438.1]
GH103 (1): AL467_01645 [AMG85502.1]
GHnc (2): AL467_06195 [AMG86374.2]; AL467_05305 [AMG86130.1]
GT4 (1): AL467_04675 [AMG86029.1]
GT19 (1): AL467_02855 [AMG85722.1]
GT28 (1): AL467_04510 [AMG85999.1]
GT30 (1): AL467_05665 [AMG86191.1]
GT51 (2): AL467_00750 [AMG86308.1]; AL467_03875 [AMG85890.1]
GT84+GH189+GH94 (1): AL467_06140 [AMG86272.1]
GT119 (1): AL467_04515 [AMG86000.1]
CE11 (1): AL467_04475 [AMG85992.1]
CBM50 (1): AL467_02525 [AMG85666.1]

Name of this entry: Bartonella bacilliformis ATCC:35685D-5.